Organism: Acinetobacter bouvetii DSM 14964 = CIP 107468. Proteins placed by automatic annotation (unreviewed entries).

Sub-pathway: dimethylallyl diphosphate from (2E)-4-hydroxy-3-methylbutenyl diphosphate
Step 1 of 1: 4-hydroxy-3-methylbut-2-enyl diphosphate reductase (EC 1.17.7.4). Genes: ispH (F941_03059, N9C7N1)
  dimethylallyl diphosphate + 2 oxidized [2Fe-2S]-[ferredoxin] + H2O = (2E)-4-hydroxy-3-methylbut-2-enyl diphosphate + 2 reduced [2Fe-2S]-[ferredoxin] + 2 H(+) [RHEA:24825]
  isopentenyl diphosphate + 2 oxidized [2Fe-2S]-[ferredoxin] + H2O = (2E)-4-hydroxy-3-methylbut-2-enyl diphosphate + 2 reduced [2Fe-2S]-[ferredoxin] + 2 H(+) [RHEA:24488]

Pathway: dimethylallyl diphosphate biosynthesis (isoprenoid biosynthesis) in Acinetobacter bouvetii DSM 14964 = CIP 107468.
